Mismatch repair - Scandinavium goeteborgense
KEGG pathway sgoe03430
Organism: Scandinavium goeteborgense (Prokaryotes > Bacteria > Enterobacteria > Scandinavium)
Projected from a reference pathway through KEGG orthologs, so not all of it need apply to this organism.
Class: Genetic Information Processing > Replication and repair

DNA mismatch repair (MMR) is a highly conserved biological pathway that plays a key role in maintaining genomic stability. MMR corrects DNA mismatches generated during DNA replication, thereby preventing mutations from becoming permanent in dividing cells. MMR also suppresses homologous recombination and was recently shown to play a role in DNA damage signaling. Defects in MMR are associated with genome-wide instability, predisposition to certain types of cancer including HNPCC, resistance to certain chemotherapeutic agents, and abnormalities in meiosis and sterility in mammalian systems. The Escherichia coli MMR pathway has been extensively studied and is well characterized. In E. coli, the mismatch-activated MutS-MutL-ATP complex licenses MutH to incise the nearest unmethylated GATC sequence. UvrD and an exonuclease generate a gap. This gap is filled by pol III and DNA ligase. The GATC sites are then methylated by Dam. Several human MMR proteins have been identified based on their homology to E. coli MMR proteins. These include human homologs of MutS and MutL. Although E. coli MutS and MutL proteins are homodimers, human MutS and MutL homologs are heterodimers. The role of hemimethylated dGATC sites as a signal for strand discrimination is not conserved from E. coli to human. Human MMR is presumed to be nick-directed in vivo, and is thought to discriminate daughter and template strands using a strand-specific nick.

Genes
- mutS (A8O29_005115): DNA mismatch repair protein MutS [K03555]
- mutL (A8O29_020485): DNA mismatch repair endonuclease MutL [K03572]
- mutH (A8O29_004775): DNA mismatch repair endonuclease MutH [K03573]
- A8O29_018285: ATP-dependent helicase [K03657; EC 5.6.2.4]
- uvrD (A8O29_021645): DNA helicase II [K03657; EC 5.6.2.4]
- sbcB (A8O29_008245): exodeoxyribonuclease I [K01141; EC 3.1.11.1]
- xseA (A8O29_006255): exodeoxyribonuclease VII large subunit [K03601; EC 3.1.11.6]
- xseB (A8O29_017880): exodeoxyribonuclease VII small subunit [K03602; EC 3.1.11.6]
- exoX (A8O29_009275): exodeoxyribonuclease X [K10857; EC 3.1.11.-]
- recJ (A8O29_004540): single-stranded-DNA-specific exonuclease RecJ [K07462; EC 3.1.-.-]
- ssb1 (A8O29_021010): single-stranded DNA-binding protein SSB1 [K03111]
- dnaE (A8O29_018680): DNA polymerase III subunit alpha [K02337; EC 2.7.7.7]
- dnaN (A8O29_000760): DNA polymerase III subunit beta [K02338; EC 2.7.7.7]
- dnaX (A8O29_017535): DNA polymerase III subunit gamma/tau [K02343; EC 2.7.7.7]
- holA (A8O29_016325): DNA polymerase III subunit delta [K02340; EC 2.7.7.7]
- holB (A8O29_014205): DNA polymerase III subunit delta' [K02341; EC 2.7.7.7]
- dnaQ (A8O29_018520): DNA polymerase III subunit epsilon [K02342; EC 2.7.7.7]
- A8O29_012635: DNA polymerase III subunit theta [K02345; EC 2.7.7.7]
- A8O29_009285: DNA polymerase III subunit theta [K02345; EC 2.7.7.7]
- holC (A8O29_019990): DNA polymerase III subunit chi [K02339; EC 2.7.7.7]
- A8O29_019690: DNA polymerase III subunit psi [K02344; EC 2.7.7.7]
- ligB (A8O29_001030): NAD-dependent DNA ligase LigB [K01972; EC 6.5.1.2]
- ligA (A8O29_006625): NAD-dependent DNA ligase LigA [K01972; EC 6.5.1.2]
- dam (A8O29_002270): adenine-specific DNA-methyltransferase [K06223; EC 2.1.1.72]
- A8O29_008725: Dam family site-specific DNA-(adenine-N6)-methyltransferase [K06223; EC 2.1.1.72]
